L-isoleucine biosynthesis in Kutzneria buriramensis

Class: Amino-acid biosynthesis. Proteins placed by automatic annotation (unreviewed entries).

Sub-pathway: 2-oxobutanoate from pyruvate
Step 1 of 3: (R)-citramalate synthase (EC 2.3.3.21). Genes: BCF44_112272 (A0A3E0HC87)
  pyruvate + acetyl-CoA + H2O = (3R)-citramalate + CoA + H(+) [RHEA:19045]

Sub-pathway: L-isoleucine from 2-oxobutanoate
Step 1 of 4: acetolactate synthase (EC 2.2.1.6). Genes: BCF44_112261 (A0A3E0HAV3), BCF44_112262 (A0A3E0HC74)
  2 pyruvate + H(+) = (2S)-2-acetolactate + CO2 [RHEA:25249]
Step 2 of 4: ketol-acid reductoisomerase (NADP(+)) (EC 1.1.1.86); ketol-acid reductoisomerase [NAD(P)(+)] (EC 1.1.1.383). Genes: ilvC (BCF44_112263, A0A3E0HBC7)
  (2R)-2,3-dihydroxy-3-methylbutanoate + NADP(+) = (2S)-2-acetolactate + NADPH + H(+) [RHEA:22068]
  (2R,3R)-2,3-dihydroxy-3-methylpentanoate + NADP(+) = (S)-2-ethyl-2-hydroxy-3-oxobutanoate + NADPH + H(+) [RHEA:13493]
Step 3 of 4: dihydroxy-acid dehydratase (EC 4.2.1.9). Genes: ilvD (BCF44_112259, A0A3E0HAV2)
  (2R)-2,3-dihydroxy-3-methylbutanoate = 3-methyl-2-oxobutanoate + H2O [RHEA:24809]
  (2R,3R)-2,3-dihydroxy-3-methylpentanoate = (S)-3-methyl-2-oxopentanoate + H2O [RHEA:27694]
Step 4 of 4: branched-chain-amino-acid transaminase (EC 2.6.1.42). Genes: BCF44_13020 (A0A3E0GVB4), BCF44_10938 (A0A3E0HFB7)
  L-isoleucine + 2-oxoglutarate = (S)-3-methyl-2-oxopentanoate + L-glutamate [RHEA:24801]
  L-valine + 2-oxoglutarate = 3-methyl-2-oxobutanoate + L-glutamate [RHEA:24813]
  L-leucine + 2-oxoglutarate = 4-methyl-2-oxopentanoate + L-glutamate [RHEA:18321]

Not placed at a step:
Other members. Genes: BCF44_111178 (A0A3E0HBU6), BCF44_110307 (A0A3E0HD84)
